A KEGG organism pathway
Organism: Cronobacter malonaticus LMG 23826 (Prokaryotes > Bacteria > Enterobacteria > Cronobacter)
Genes are placed on KEGG's reference pathway by orthology. The organism may not use every step.

## Reactions
- Succinate + Quinone => Fumarate + Hydroquinone. Quinone + Succinate <=> Hydroquinone + Fumarate (R02164, EC 1.3.5.1). Catalysed by succinate dehydrogenase flavoprotein subunit: sdhA (AFK66_013580); succinate dehydrogenase iron-sulfur subunit: sdhB (AFK66_013575); succinate dehydrogenase cytochrome b subunit: sdhC (AFK66_013590); succinate dehydrogenase membrane anchor subunit: sdhD (AFK66_013585); succinate dehydrogenase flavoprotein subunit: AFK66_002390; succinate dehydrogenase iron-sulfur subunit: AFK66_002385; succinate dehydrogenase subunit C: AFK66_002380; succinate dehydrogenase subunit D: AFK66_002375.
- Ubiquinone + NADH + H+ => Ubiquinol + NAD+. Ubiquinone + NADH + H+ + 4 H+ <=> Ubiquinol + NAD+ + 4 H+ (R11945, EC 7.1.1.2). Catalysed by NADH-quinone oxidoreductase subunit B: AFK66_006060; NADH-quinone oxidoreductase subunit E: AFK66_006070; NADH-quinone oxidoreductase subunit F: AFK66_006075; NADH-quinone oxidoreductase subunit G: AFK66_006080; NADH-quinone oxidoreductase subunit H: AFK66_006085; NADH-quinone oxidoreductase subunit I: AFK66_006090; NADH-quinone oxidoreductase subunit J: AFK66_006095; NADH-quinone oxidoreductase subunit K: AFK66_006100; NADH-quinone oxidoreductase subunit L: AFK66_006105; NADH-quinone oxidoreductase subunit M: AFK66_006110; NADH-quinone oxidoreductase subunit N: AFK66_006115; NADH-quinone oxidoreductase subunit C/D: AFK66_006065.

## Other genes on the map
- AFK66_006055: NADH-quinone oxidoreductase subunit
- AFK66_011925: NADH dehydrogenase [K03885; EC 1.6.5.9]
- AFK66_014720: protoheme IX farnesyltransferase [K02257; EC 2.5.1.141]
- AFK66_014715: cytochrome o ubiquinol oxidase subunit IV [K02300]
- AFK66_014710: cytochrome o ubiquinol oxidase subunit III [K02299]
- AFK66_014705: cytochrome ubiquinol oxidase subunit I [K02298; EC 7.1.1.3]
- AFK66_014700: cytochrome ubiquinol oxidase subunit II [K02297; EC 7.1.1.3]
- AFK66_010160: cytochrome
- ubiquinol: oxidase subunit I [K00425; EC 7.1.1.7]
- AFK66_013530: cytochrome d terminal oxidase subunit 1 [K00425; EC 7.1.1.7]
- AFK66_015070: cytochrome
- AFK66_010165: ubiquinol oxidase subunit II [K00426; EC 7.1.1.7]
- AFK66_013525: cytochrome d ubiquinol oxidase subunit 2 [K00426; EC 7.1.1.7]
- AFK66_015075: cytochrome
- oxidase: subunit II [K00426; EC 7.1.1.7]
- AFK66_022590: cyd operon protein YbgT [K00424; EC 7.1.1.7]
- AFK66_019885: ATP synthase subunit alpha [K02111; EC 7.1.2.2, 7.2.2.1]
- AFK66_019875: ATP synthase subunit beta [K02112; EC 7.1.2.2, 7.2.2.1]
- AFK66_019880: ATP F0F1 synthase subunit gamma [K02115]
- AFK66_019890: ATP F0F1 synthase subunit delta [K02113]
- atpC (AFK66_019870): ATP synthase F0F1 subunit epsilon [K02114]
- AFK66_019905: ATP synthase F0F1 subunit
- AFK66_019895: ATP F0F1 synthase subunit
- AFK66_019900: ATP F0F1 synthase subunit

Name of this pathway: Oxidative phosphorylation - Cronobacter malonaticus LMG 23826
KEGG pathway cmj00190
Class: Metabolism > Energy metabolism

## Modules complete in this genome
- Fumarate reductase, prokaryotes (M00150)
- Cytochrome bd ubiquinol oxidase (M00153)
- NADH:quinone oxidoreductase, prokaryotes (M00144)
- Succinate dehydrogenase, prokaryotes (M00149)
- Cytochrome o ubiquinol oxidase (M00417)
- F-type ATPase, prokaryotes and chloroplasts (M00157)
